Purine and Pyrimidine Biosynthesis in Altibacter lentus JL2010
Subsystem of EMBL GEMs Altibacter lentus JL2010, a genome-scale metabolic model of Altibacter lentus JL2010. It holds 24 reactions and 21 genes.
The model file names no subsystems; reactions are grouped by the subsystem or pathway that their identifiers have in BiGG, VMH, KEGG or MetaCyc, so a group may be only a fragment of its pathway.

1. Adenylosuccinate synthase, EC 6.3.4.4
   L-Aspartate + GTP + IMP -> N6-(1,2-Dicarboxyethyl)-AMP + GDP + 2 H+ + Phosphate  (cytosol)
   Genes: WP_034262123.1

2. Adenylsuccinate lyase, EC 4.3.2.2
   N6-(1,2-Dicarboxyethyl)-AMP <-> AMP + Fumarate  (cytosol)
   Genes: WP_034258599.1

3. Adenylosuccinate lyase, EC 4.3.2.2
   (S)-2-[5-Amino-1-(5-phospho-D-ribosyl)imidazole-4-carboxamido]succinate <-> 5-Amino-1-(5-Phospho-D-ribosyl)imidazole-4-carboxamide + Fumarate  (cytosol)
   Genes: WP_034258599.1

4. Phosphoribosylaminoimidazolecarboxamide formyltransferase, EC 2.1.2.3
   10-Formyltetrahydrofolate + 5-Amino-1-(5-Phospho-D-ribosyl)imidazole-4-carboxamide <-> 5-Formamido-1-(5-phospho-D-ribosyl)imidazole-4-carboxamide + 5,6,7,8-Tetrahydrofolate  (cytosol)
   Genes: WP_034260873.1

5. IMP cyclohydrolase, EC 3.5.4.10
   H2O + IMP <-> 5-Formamido-1-(5-phospho-D-ribosyl)imidazole-4-carboxamide  (cytosol)
   Genes: WP_034260873.1

6. Phosphoribosylglycinamide formyltransferase, EC 2.1.2.2
   10-Formyltetrahydrofolate + N1-(5-Phospho-D-ribosyl)glycinamide <-> N2-Formyl-N1-(5-phospho-D-ribosyl)glycinamide + H+ + 5,6,7,8-Tetrahydrofolate  (cytosol)
   Genes: WP_034261265.1 or WP_051957541.1

7. Phosphoribosylformylglycinamidine synthase, EC 6.3.5.3
   ATP + N2-Formyl-N1-(5-phospho-D-ribosyl)glycinamide + L-Glutamine + H2O -> ADP + 2-(Formamido)-N1-(5-phospho-D-ribosyl)acetamidine + L-Glutamate + H+ + Phosphate  (cytosol)
   Genes: WP_034262062.1

8. Phosphoribosylaminoimidazole synthase, EC 6.3.3.1
   ATP + 2-(Formamido)-N1-(5-phospho-D-ribosyl)acetamidine -> ADP + 5-amino-1-(5-phospho-D-ribosyl)imidazole + 2 H+ + Phosphate  (cytosol)
   Genes: WP_034260113.1 or WP_034261432.1

9. Aspartate carbamoyltransferase, EC 2.1.3.2
   L-Aspartate + Carbamoyl phosphate -> N-Carbamoyl-L-aspartate + H+ + Phosphate  (cytosol)
   Genes: WP_034258087.1

10. Dihydroorotase, EC 3.5.2.3
   (S)-Dihydroorotate + H2O <-> N-Carbamoyl-L-aspartate + H+  (cytosol)
   Genes: WP_034258479.1 or WP_034260379.1

11. CTP synthase (glutamine), EC 6.3.4.2
   ATP + L-Glutamine + H2O + UTP -> ADP + CTP + L-Glutamate + 2 H+ + Phosphate  (cytosol)
   Genes: WP_034258990.1

12. Dihydoorotic acid dehydrogenase (quinone8)
   (S)-Dihydroorotate + Ubiquinone-8 -> Orotate + Ubiquinol-8  (cytosol)
   Genes: WP_034261663.1

13. Orotate phosphoribosyltransferase, EC 2.4.2.10
   Orotidine 5'-phosphate + Diphosphate <-> Orotate + 5-Phospho-alpha-D-ribose 1-diphosphate  (cytosol)
   Genes: WP_034261385.1

14. Glutamine phosphoribosyldiphosphate amidotransferase, EC 2.4.2.14
   L-Glutamine + H2O + 5-Phospho-alpha-D-ribose 1-diphosphate -> L-Glutamate + Diphosphate + 5-Phospho-beta-D-ribosylamine  (cytosol)
   Genes: WP_034259996.1

15. Phosphoribosylglycinamide synthase, EC 6.3.4.13
   ATP + Glycine + 5-Phospho-beta-D-ribosylamine <-> ADP + N1-(5-Phospho-D-ribosyl)glycinamide + H+ + Phosphate  (cytosol)
   Genes: WP_034260113.1

16. GAR transformylase-T, EC 2.1.2.-
   ATP + Formate + N1-(5-Phospho-D-ribosyl)glycinamide -> ADP + N2-Formyl-N1-(5-phospho-D-ribosyl)glycinamide + H+ + Phosphate  (cytosol)
   Genes: WP_034261265.1

17. Dihydroorotic acid (menaquinone-8)
   (S)-Dihydroorotate + Menaquinone 8 -> Menaquinol 8 + Orotate  (cytosol)
   Genes: WP_034261663.1

18. Dihydoorotic acid dehydrogenase  irreversible, EC 1.3.99.11
   (S)-Dihydroorotate + O2 -> Hydrogen peroxide + Orotate  (cytosol)
   Genes: WP_034261663.1

19. IMP dehydrogenase, EC 1.1.1.205
   H2O + IMP + Nicotinamide adenine dinucleotide -> H+ + Nicotinamide adenine dinucleotide - reduced + Xanthosine 5'-phosphate  (cytosol)
   Genes: WP_034260188.1 or WP_034261678.1

20. GMP synthase, EC 6.3.5.2
   ATP + Ammonium + Xanthosine 5'-phosphate -> AMP + GMP + 2 H+ + Diphosphate  (cytosol)
   Genes: WP_034259000.1

21. Guanylate kinase  GMPdATP, EC 2.7.4.8
   DATP + GMP <-> DADP + GDP  (cytosol)
   Genes: WP_034259914.1

22. GMP synthase, EC 6.3.5.2
   ATP + L-Glutamine + H2O + Xanthosine 5'-phosphate -> AMP + L-Glutamate + GMP + 2 H+ + Diphosphate  (cytosol)
   Genes: WP_034259000.1

23. Orotidine-5'-phosphate decarboxylase, EC 4.1.1.23
   H+ + Orotidine 5'-phosphate -> CO2 + UMP  (cytosol)
   Genes: WP_034261439.1

24. Phosphoribosylaminoimidazolesuccinocarboxamide synthase, EC 6.3.2.6
   5-amino-1-(5-phospho-D-ribosyl)imidazole-4-carboxylate + L-Aspartate + ATP -> (S)-2-[5-Amino-1-(5-phospho-D-ribosyl)imidazole-4-carboxamido]succinate + ADP + H+ + Phosphate  (cytosol)
   Genes: WP_034258016.1

Genes: WP_034258599.1, WP_034262123.1, WP_034260873.1, WP_034258087.1, WP_034258990.1, WP_034261663.1, WP_034258479.1, WP_034260379.1, WP_034261265.1, WP_051957541.1, WP_034259914.1, WP_034259996.1, WP_034259000.1, WP_034260188.1, WP_034261678.1, WP_034261439.1, WP_034261385.1, WP_034260113.1, WP_034261432.1, WP_034258016.1, WP_034262062.1